A KEGG organism pathway
Organism: Halioxenophilus aromaticivorans (Prokaryotes > Bacteria > other Gammaproteobacteria > Halioxenophilus)
Projected from a reference pathway through KEGG orthologs, so not all of it need apply to this organism.
Only part of this genome's gene assignments is listed here.

Reactions
* Sulfate => Adenylyl sulfate. ATP + Sulfate <=> Diphosphate + Adenylyl sulfate (R00529, EC 2.7.7.4). Catalysed by bifunctional enzyme CysN/CysC: cysN (R50071_40520); sulfate adenylyltransferase subunit 1: R50071_19720; sulfate adenylyltransferase subunit 2: cysD_1 (R50071_19710), cysD_2 (R50071_40510).
* Pyruvate + L-Aspartate 4-semialdehyde => (2S,4S)-4-Hydroxy-2,3,4,5-tetrahydrodipicolinate. L-Aspartate 4-semialdehyde + Pyruvate <=> (2S,4S)-4-Hydroxy-2,3,4,5-tetrahydrodipicolinate + H2O (R10147, EC 4.3.3.7). Catalysed by 4-hydroxy-tetrahydrodipicolinate synthase: dapA_1 (R50071_16300), dapA_2 (R50071_42280).
* (2S,4S)-4-Hydroxy-2,3,4,5-tetrahydrodipicolinate => 2,3,4,5-Tetrahydrodipicolinate. 2,3,4,5-Tetrahydrodipicolinate + NAD+ + H2O <=> (2S,4S)-4-Hydroxy-2,3,4,5-tetrahydrodipicolinate + NADH + H+ (R04198, EC 1.17.1.8). Catalysed by 4-hydroxy-tetrahydrodipicolinate reductase: dapB (R50071_38620).
* (2S,4S)-4-Hydroxy-2,3,4,5-tetrahydrodipicolinate => 2,3,4,5-Tetrahydrodipicolinate. 2,3,4,5-Tetrahydrodipicolinate + NADP+ + H2O <=> (2S,4S)-4-Hydroxy-2,3,4,5-tetrahydrodipicolinate + NADPH + H+ (R04199, EC 1.17.1.8). Catalysed by 4-hydroxy-tetrahydrodipicolinate reductase: dapB.

Other genes on the map
* asd (R50071_25500): aspartate-semialdehyde dehydrogenase [K00133; EC 1.2.1.11]

The pathway described above: Monobactam biosynthesis - Halioxenophilus aromaticivorans
KEGG pathway haro00261
Class: Metabolism > Biosynthesis of other secondary metabolites
